Central Metabolism in Skermanella aerolata KACC 11604 5416T 32
Subsystem of EMBL GEMs Skermanella aerolata KACC 11604 5416T 32, a genome-scale metabolic model of Skermanella aerolata KACC 11604 5416T 32. It holds 6 reactions and 12 genes.
The model file names no subsystems; reactions are grouped by the subsystem or pathway that their identifiers have in BiGG, VMH, KEGG or MetaCyc, so a group may be only a fragment of its pathway.

1. Glycerol-3-phosphate dehydrogenase (FAD), EC 1.1.99.5
   FAD + Glycerol 3-phosphate → Dihydroxyacetone phosphate + FADH2  (cytosol)
   Genes: WP_044425606.1

2. Gamma-hydroxybutyrate dehydrogenase (NADPH), EC 1.1.1.-, 1.1.1.
   H+ + NADPH + Succinic semialdehyde ⇌ Gamma-hydroxybutyrate + NADP+  (cytosol)
   Genes: WP_044434492.1

3. Inositol 2-dehydrogenase, EC 1.1.1.18
   Myo-Inositol + NAD+ → H+ + NADH + 2-Inosose  (cytosol)
   Genes: WP_044427242.1 or WP_044432726.1

4. 3-oxoacid CoA-transferase (Succinyl-CoA: acetoacetate), EC 2.8.3.5
   Acetoacetate + Succinyl-CoA → Acetoacetyl-CoA + Succinate  (cytosol)
   Genes: WP_044428801.1 or WP_044428804.1 or (WP_044428801.1 and WP_044428804.1) or (WP_044428801.1 and WP_044436689.1)

5. Pyruvate,phosphate dikinase., EC 2.7.9.1
   ATP + Phosphate + Pyruvate → AMP + H+ + Phosphoenolpyruvate + Diphosphate  (cytosol)
   Genes: WP_044432222.1 or WP_052832320.1

6. Ribulose-bisphosphate carboxylase, EC 4.1.1.39
   CO2 + H2O + D-Ribulose 1,5-bisphosphate → 2 3-Phospho-D-glycerate + 2 H+  (cytosol)
   Genes: WP_044427088.1 or (WP_044434918.1 and WP_044434920.1)